DUMP biosynthesis in Gellertiella hungarica

Class: Pyrimidine metabolism. Proteins placed by automatic annotation (unreviewed entries).

Sub-pathway: dUMP from dCTP (dUTP route)
Step 2 of 2: dUTP diphosphatase (EC 3.6.1.23). Genes: dut (GGR23_000928, A0A7W6J2U0)
  dUTP + H2O = dUMP + diphosphate + H(+) [RHEA:10248]
